Myo-inositol biosynthesis in Acromyrmex charruanus

Class: Polyol metabolism. Proteins placed by automatic annotation (unreviewed entries).

Sub-pathway: myo-inositol from D-glucose 6-phosphate
Step 1 of 2: inositol-3-phosphate synthase (EC 5.5.1.4). Genes: Isyna1a (G6Z76_0008649, A0A836JWI1)
  D-glucose 6-phosphate = 1D-myo-inositol 3-phosphate [RHEA:10716]
Step 2 of 2: inositol-phosphate phosphatase (EC 3.1.3.25). Genes: Impa1 (G6Z76_0011451, A0A836G1T0), Impa2_0 (G6Z76_0002032, A0A836K1Y4)
  a myo-inositol phosphate + H2O = myo-inositol + phosphate [RHEA:24056]

Not placed at a step:
Other members. Genes: Impa2_1 (G6Z76_0002033, A0A836G949)
